Organism: Nitrococcus mobilis Nb-231. Proteins placed by automatic annotation (unreviewed entries).

Sub-pathway: GDP-L-fucose from GDP-alpha-D-mannose
Step 2 of 2: GDP-L-fucose synthase (EC 1.1.1.271). Genes: fcl (NB231_02743, A4BRS8)
  GDP-beta-L-fucose + NADP(+) = GDP-4-dehydro-alpha-D-rhamnose + NADPH + H(+) [RHEA:18885]

Pathway: GDP-L-fucose biosynthesis via de novo pathway (nucleotide-sugar biosynthesis) in Nitrococcus mobilis Nb-231.
